Organism: Pisum sativum
Source: MapMan bin assignment (PLAZA 5.0)

Genes assigned to this bin (1):
- Psat0s2878g0080

MapMan bin: Cytoskeleton organisation > microtubular network > Kinesin microtubule-based motor protein activities > motor protein (Kinesin-6)
Identifier: 20.1.3.5
Parent bin: Cytoskeleton organisation > microtubular network > Kinesin microtubule-based motor protein activities
